Gut microbiome atlas model msp_0231: One carbon pool by folate
Organism: unclassified Erysipelotrichaceae (metagenomic species pangenome msp_0231)
13 reactions.
The model file names no subsystems; reactions are grouped by the subsystem or pathway that their identifiers have in BiGG, VMH, KEGG or MetaCyc, so a group may be only a fragment of its pathway.

- NADH + H+ + Dihydrofolate -> NAD + Tetrahydrofolate in the cytosol. 5,6,7,8-Tetrahydrofolate:NAD+ oxidoreductase (EC 1.5.1.3), no gene assigned.
- ATP + Formate + Tetrahydrofolate -> ADP + Phosphate + 10-Formyltetrahydrofolate in the cytosol. Formate:tetrahydrofolate ligase (ADP-forming) (EC 3.5.4.9, 6.3.4.3), no gene assigned.
- H2O + 5-10-Methenyltetrahydrofolate <-> H+ + 10-Formyltetrahydrofolate in the cytosol. 5,10-Methenyltetrahydrofolate 5-hydrolase(decyclizing) (EC 3.5.4.9, 6.3.4.3), no gene assigned.
- 10-Formyltetrahydrofolate + L-Methionyl-tRNA -> H+ + Tetrahydrofolate + N-Formylmethionyl-tRNA in the cytosol. 10-Formyltetrahydrofolate:L-methionyl-tRNA N-formyltransferase (EC 2.1.2.9), no gene assigned.
- 2 NADP + Tetrahydrofolate -> 2 NADPH + 2 H+ + Folate in the cytosol. dihydrofolate reductase (EC 1.5.1.3), no gene assigned.
- 2 NAD + Tetrahydrofolate <-> 2 NADH + 2 H+ + Folate in the cytosol. 5,6,7,8-Tetrahydrofolate:NAD+ oxidoreductase (EC 1.5.1.3), no gene assigned.
- NADPH + H+ + Dihydrofolate -> NADP + Tetrahydrofolate in the cytosol. 5,6,7,8-Tetrahydrofolate:NADP+ oxidoreductase (EC 1.5.1.3), no gene assigned.
- NADP + 5-10-Methylenetetrahydrofolate <-> NADPH + 5-10-Methenyltetrahydrofolate in the cytosol. 5,10-methylenetetrahydrofolate:NADP+ oxidoreductase (EC 1.5.1.5), no gene assigned.
- H2O + 5-10-Methenyltetrahydrofolate + GAR -> 2 H+ + Tetrahydrofolate + N-Formyl-GAR in the cytosol. rxn03005 (EC 2.1.2.2), no gene assigned.
- NADPH + H+ + 5-10-Methylenetetrahydrofolate -> NADP + 5-Methyltetrahydrofolate in the cytosol. 5-methyltetrahydrofolate:NADP+ oxidoreductase (EC 1.5.1.20, 1.7.99.5), no gene assigned.
- NAD + Dihydrofolate -> NADH + H+ + Folate in the cytosol. Dihydrofolate:NAD+ oxidoreductase (EC 1.5.1.3), no gene assigned.
- NADP + Dihydrofolate -> NADPH + H+ + Folate in the cytosol. Dihydrofolate:NADP+ oxidoreductase (EC 1.5.1.3), no gene assigned.
- NADH + H+ + 5-10-Methylenetetrahydrofolate -> NAD + 5-Methyltetrahydrofolate in the cytosol. 5-methyltetrahydrofolate:NAD+ oxidoreductase (EC 1.5.1.20), no gene assigned.